Organism: Singulisphaera acidiphila DSM 18658. Proteins placed by automatic annotation (unreviewed entries).

Sub-pathway: L-methionine from S-methyl-5-thio-alpha-D-ribose 1-phosphate
Step 1 of 6: S-methyl-5-thioribose-1-phosphate isomerase (EC 5.3.1.23). Genes: mtnA (Sinac_5114, L0DKS4)
  5-(methylsulfanyl)-alpha-D-ribose 1-phosphate = 5-(methylsulfanyl)-D-ribulose 1-phosphate [RHEA:19989]

Pathway: L-methionine biosynthesis via salvage pathway (amino-acid biosynthesis) in Singulisphaera acidiphila DSM 18658.
